Pathway: Phenylalanine, tyrosine and tryptophan biosynthesis - Streptomyces phaeolivaceus
KEGG pathway sphv00400
Organism: Streptomyces phaeolivaceus (Prokaryotes > Bacteria > Actinomycetota > Streptomyces)
Projected from a reference pathway through KEGG orthologs, so not all of it need apply to this organism.
Class: Metabolism > Amino acid metabolism

[Shikimate pathway, phosphoenolpyruvate + erythrose-4P => chorismate (module M00022, partly present)]
(1) Phosphoenolpyruvate + D-Erythrose 4-phosphate => 2-Dehydro-3-deoxy-D-arabino-heptonate 7-phosphate. Phosphoenolpyruvate + D-Erythrose 4-phosphate + H2O <=> 2-Dehydro-3-deoxy-D-arabino-heptonate 7-phosphate + Orthophosphate (R01826, EC 2.5.1.54). Catalysed by 3-deoxy-7-phosphoheptulonate synthase: F9278_10905, F9278_17845, F9278_45700.
(2) 2-Dehydro-3-deoxy-D-arabino-heptonate 7-phosphate => 3-Dehydroquinate. 2-Dehydro-3-deoxy-D-arabino-heptonate 7-phosphate <=> 3-Dehydroquinate + Orthophosphate (R03083, EC 4.2.3.4). Catalysed by 3-dehydroquinate synthase: F9278_06940.
(3) 3-Dehydroquinate <=> 3-Dehydroshikimate. 3-Dehydroquinate <=> 3-Dehydroshikimate + H2O (R03084, EC 4.2.1.10). Catalysed by 3-dehydroquinate dehydratase II: aroQ (F9278_09940).
(4) 3-Dehydroshikimate <=> Shikimate. Reaction R02413. No gene is listed for this step.
(5) Shikimate => Shikimate 3-phosphate. ATP + Shikimate <=> ADP + Shikimate 3-phosphate (R02412, EC 2.7.1.71). Catalysed by shikimate kinase: F9278_06950.
(6) Shikimate 3-phosphate <=> 5-O-(1-Carboxyvinyl)-3-phosphoshikimate. Phosphoenolpyruvate + Shikimate 3-phosphate <=> Orthophosphate + 5-O-(1-Carboxyvinyl)-3-phosphoshikimate (R03460, EC 2.5.1.19). Catalysed by 3-phosphoshikimate 1-carboxyvinyltransferase: aroA (F9278_16515), aroA (F9278_33165).
(7) 5-O-(1-Carboxyvinyl)-3-phosphoshikimate => Chorismate. 5-O-(1-Carboxyvinyl)-3-phosphoshikimate <=> Chorismate + Orthophosphate (R01714, EC 4.2.3.5). Catalysed by chorismate synthase: aroC (F9278_06955).

[Tryptophan biosynthesis, chorismate => tryptophan (module M00023, partly present)]
(1) Chorismate => Anthranilate. Chorismate + Ammonia <=> Anthranilate + Pyruvate + H2O (R00985, EC 4.1.3.27). Catalysed by anthranilate synthase component I: F9278_10515. Alternatively: Chorismate + L-Glutamine <=> Anthranilate + Pyruvate + L-Glutamate (R00986, EC 4.1.3.27). Catalysed by anthranilate synthase component I: F9278_10515.
(2) Anthranilate <=> N-(5-Phospho-D-ribosyl)anthranilate. N-(5-Phospho-D-ribosyl)anthranilate + Diphosphate <=> Anthranilate + 5-Phospho-alpha-D-ribose 1-diphosphate (R01073, EC 2.4.2.18). Catalysed by anthranilate phosphoribosyltransferase: trpD (F9278_11080), F9278_27465.
(3) N-(5-Phospho-D-ribosyl)anthranilate <=> 1-(2-Carboxyphenylamino)-1-deoxy-D-ribulose 5-phosphate (R03509, EC 5.3.1.24). Catalysed by phosphoribosylanthranilate isomerase: F9278_04085; phosphoribosyl isomerase A: priA (F9278_10540).
(4) 1-(2-Carboxyphenylamino)-1-deoxy-D-ribulose 5-phosphate <=> Indoleglycerol phosphate. 1-(2-Carboxyphenylamino)-1-deoxy-D-ribulose 5-phosphate <=> Indoleglycerol phosphate + CO2 + H2O (R03508, EC 4.1.1.48). Catalysed by indole-3-glycerol phosphate synthase: trpC (F9278_10495).
(5) Indoleglycerol phosphate <=> L-Tryptophan. L-Serine + Indoleglycerol phosphate <=> L-Tryptophan + D-Glyceraldehyde 3-phosphate + H2O (R02722, EC 4.2.1.20). Catalysed by tryptophan synthase alpha chain: F9278_10480; tryptophan synthase beta chain: trpB (F9278_10485).

[Phenylalanine biosynthesis, chorismate => phenylpyruvate => phenylalanine (module M00024, partly present)]
(1) Chorismate <=> Prephenate (R01715, EC 5.4.99.5). Catalysed by chorismate mutase: F9278_10330; chorismate mutase: F9278_31105; chorismate mutase: aroH (F9278_08635).
(2) Prephenate => Phenylpyruvate. Prephenate <=> Phenylpyruvate + H2O + CO2 (R01373, EC 4.2.1.51). Catalysed by prephenate dehydratase: pheA (F9278_23480).
(3) Phenylpyruvate <=> L-Phenylalanine. L-Phenylalanine + 2-Oxoglutarate <=> Phenylpyruvate + L-Glutamate (R00694, EC 2.6.1.1, 2.6.1.9). Catalysed by aspartate aminotransferase: F9278_30475; histidinol-phosphate aminotransferase: F9278_09285, F9278_10555, hisC (F9278_23795), F9278_37020.

[Tyrosine biosynthesis, chorismate => HPP => tyrosine (module M00025, partly present)]
(1) Chorismate <=> Prephenate. Reaction R01715 (F9278_10330, F9278_31105, aroH), as in step 1 of module M00024.
(2) Prephenate <=> 3-(4-Hydroxyphenyl)pyruvate. Prephenate + NAD+ <=> 3-(4-Hydroxyphenyl)pyruvate + CO2 + NADH + H+ (R01728, EC 1.3.1.12). Catalysed by prephenate dehydrogenase: F9278_08630.
(3) 3-(4-Hydroxyphenyl)pyruvate <=> L-Tyrosine. L-Tyrosine + 2-Oxoglutarate <=> 3-(4-Hydroxyphenyl)pyruvate + L-Glutamate (R00734, EC 2.6.1.1, 2.6.1.9). Catalysed by aspartate aminotransferase: F9278_30475; histidinol-phosphate aminotransferase: F9278_09285, F9278_10555, hisC, F9278_37020.

[Further reactions]
* L-Arogenate => L-Phenylalanine. L-Arogenate <=> L-Phenylalanine + H2O + CO2 (R00691, EC 4.2.1.51). Catalysed by prephenate dehydratase: pheA.
* 3-Dehydroshikimate => 3,4-Dihydroxybenzoate. 3-Dehydroshikimate <=> 3,4-Dihydroxybenzoate + H2O (R01627, EC 4.2.1.118). Catalysed by 3-dehydroshikimate dehydratase: F9278_40150.
* Shikimate <=> 3-Dehydroshikimate. Shikimate + NAD+ <=> 3-Dehydroshikimate + NADH + H+ (R06847, EC 1.1.1.24). Catalysed by quinate/shikimate dehydrogenase (NAD+): F9278_40145, F9278_41605.
* Indoleglycerol phosphate <=> Indole. Indoleglycerol phosphate <=> Indole + D-Glyceraldehyde 3-phosphate (R02340, EC 4.2.1.20). Catalysed by tryptophan synthase alpha chain: F9278_10480; tryptophan synthase beta chain: trpB.
* Indole => L-Tryptophan. L-Serine + Indole <=> L-Tryptophan + H2O (R00674, EC 4.2.1.20). Catalysed by tryptophan synthase alpha chain: F9278_10480; tryptophan synthase beta chain: trpB.
* Quinate <=> 3-Dehydroquinate. Quinate + NAD+ <=> 3-Dehydroquinate + NADH + H+ (R01872, EC 1.1.1.24). Catalysed by quinate/shikimate dehydrogenase (NAD+): F9278_40145, F9278_41605.
